tetrahydrofolate salvage from 5,10-methenyltetrahydrofolate

Organism: Brassica rapa ssp. Pekinensis
Source: ChinesecabbageCyc enzyme list, placed on PMN pathways by enzyme name (computationally predicted pathway/genome database)

Identifier: PWY-6613
Synonyms: folic acid salvage; folate salvage; THF salvage
Pathway class: Folate Biosynthesis
Linked pathways: 5,6,7,8-tetrahydrofolate -> folate polyglutamylation
Evidence in the reference record: experimental

Summary (from the reference record of this pathway):
General Background

Tetrahydrofolate (vitamin B9) and its derivatives, commonly termed folates, are essential cofactors that facilitate the transfer of one-carbon units from donor molecules into important biosynthetic pathways leading to methionine, purine, and pyrimidine biosynthesis. Folates also mediate the interconversion of serine and glycine, play a role in histidine catabolism [PMID 11001804], and in plants are also involved in photorespiration, amino acid metabolism and chloroplastic protein biosynthesis [PMID 11960743] [PMID 12644692].

Folates are abundant in green leaves, and folic acid was initially isolated from a large amount (four tons) of spinach leaves. The name folate is derived from the Latin folium (leaf) [PMID 3067148].

Folates are modified by the addition of glutamate moieties conjugated one to another via a series of γ-glutamyl links to form an oligo-γ-glutamyl tail. The polyglutamylated forms are usually preferred by the enzymes that use folates since the turnover rate of those compounds is markedly increased [PMID 9190084]. In addition, in eukaryotic cells the glutamylated forms of folate facilitate the retention of the vitamin within the cell and its subcellular compartments [PMID 1916088].

tetrahydropteroyl mono-L-glutamate (H4PteGlu1) is merely the parent structure of this large family of coenzymes. Members of the family differ in the oxidation state of the pteridine ring, the character of the one-carbon substituent at the N5 and N10 positions (see folate transformations I), and the number of conjugated glutamate residues (see folate polyglutamylation).

About This Pathway

While plants and many microorganisms can synthesize folate coenzymes by the de novo synthesis pathway (see superpathway of tetrahydrofolate biosynthesis), many of them are also capable of salvaging folate from different varieties, such as the 5,10-methenyl form, or the 5- or 10-formyl forms. This pathway describes the conversion of pre-existing 5,10-methylene-tetrahydrofolate and N10-formyl-tetrahydrofolate to tetrahydrofolate.

As vertebrates are not able to synthesize folate in vivo, they are absolutely dependent on nutritional sources, making folate a vitamin. Food folates exist mainly as the polyglutamylated forms N5-methyl-tetrahydrofolate and N10-formyl-tetrahydrofolate (formyl-H4PteGlun) [PMID 405403]. The polyglutamyl folates are first hydrolyzed to monoglutamate forms by γ-glutamyl hydrolase, and subsequently metabolized into N5-methyl-tetrahydropteroyl mono-L-glutamate. More about that process is found at the pathway glutamate removal from folates.

Insufficient supply of the vitamin in vertebrates leads to anemia in adults, and has been shown to cause neural tube malformation in human embryos [PMID 11744531]. In addition, folate defficiency has been linked to a number of other birth defects, several types of cancer, dementia, affective disorders, Down's syndrom, and serious conditions affecting pregnancy outcome (for a review, see [PMID 11001804]).

Reactions in order:
1. a 5,10-methenyltetrahydrofolate + H2O <=> an N10-formyltetrahydrofolate + H+ (EC 3.5.4.9; METHENYLTHFCYCLOHYDRO-RXN)
   enzyme: methenyltetrahydrofolate cyclohydrolase, encoded by BRAA03G020280.3.5C, BRAA03G029230.3.5C, BRAA03G035720.3.5C, BRAA04G000930.3.5C, BRAA04G028460.3.5C, BRAA05G035690.3.5C, BRAA06G015950.3.5C, BRAA09G000470.3.5C
2. an N10-formyltetrahydrofolate + N1-(5-phospho-β-D-ribosyl)glycinamide => a tetrahydrofolate + N2-formyl-N1-(5-phospho-β-D-ribosyl)glycinamide + H+ (EC 2.1.2.2; GART-RXN)
   enzyme: phosphoribosylglycinamide formyltransferase, encoded by BRAA09G035200.3.5C

Genes (9): BRAA03G020280.3.5C, BRAA03G029230.3.5C, BRAA03G035720.3.5C, BRAA04G000930.3.5C, BRAA04G028460.3.5C, BRAA05G035690.3.5C, BRAA06G015950.3.5C, BRAA09G000470.3.5C, BRAA09G035200.3.5C
